AGORA2 Clostridium boliviensis ERR171272: Reactions with no subsystem
Organism: Clostridium boliviensis ERR171272
7 reactions and 20 genes.

1. ATP synthase (four protons for one ATP), EC 3.6.3.14
   ADP [cytosol] + 4 H+ [extracellular space] + phosphate [cytosol] => ATP [cytosol] + H2O [cytosol] + 3 H+ [cytosol]
   Genes: unknown gene and (ERR171272.contigs.RAST.CDS.2804 or ERR171272.contigs.RAST.CDS.5653) and (ERR171272.contigs.RAST.CDS.5651 or ERR171272.contigs.RAST.CDS.2806 or ERR171272.contigs.RAST.CDS.5414 or ERR171272.contigs.RAST.CDS.4791) and ERR171272.contigs.RAST.CDS.2810 and unknown gene and (ERR171272.contigs.RAST.CDS.5654 or ERR171272.contigs.RAST.CDS.2803) and (ERR171272.contigs.RAST.CDS.5655 or ERR171272.contigs.RAST.CDS.2802) and (ERR171272.contigs.RAST.CDS.5652 or ERR171272.contigs.RAST.CDS.2805) and unknown gene

2. cytochrome oxidase bd (ubiquinol-8: 2 protons), EC 1.10.3.14
   2 H+ [cytosol] + 0.5 O2 [cytosol] + Ubiquinol-8 [cytosol] => H2O [cytosol] + 2 H+ [extracellular space] + Ubiquinone-8 [cytosol]
   Genes: unknown gene and (ERR171272.contigs.RAST.CDS.3477 or ERR171272.contigs.RAST.CDS.5543) and (ERR171272.contigs.RAST.CDS.5542 or ERR171272.contigs.RAST.CDS.3478 or ERR171272.contigs.RAST.CDS.3479) and unknown genes

3. hydrogen:ferredoxin oxidoreductase, EC 1.12.7.2
   Reduced ferredoxin => Oxidized ferredoxin + Hydrogen  (cytosol)

4. NADH dehydrogenase (menaquinone-8 & 0 protons), EC 1.6.5.3
   H+ + Menaquinone 8 + NADH => Menaquinol 8 + NAD+  (cytosol)
   Genes: ERR171272.contigs.RAST.CDS.1372 or ERR171272.contigs.RAST.CDS.5495

5. NADH dehydrogenase (ubiquinone-8 ), EC 1.6.5.3
   H+ + NADH + Ubiquinone-8 => NAD+ + Ubiquinol-8  (cytosol)
   Genes: ERR171272.contigs.RAST.CDS.5495 or ERR171272.contigs.RAST.CDS.1372

6. NADH dehydrogenase (demethylmenaquinone-8 & 0 protons), EC 1.6.5.3
   2-Demethylmenaquinone 8 + H+ + NADH => 2-Demethylmenaquinol 8 + NAD+  (cytosol)
   Genes: ERR171272.contigs.RAST.CDS.1372 or ERR171272.contigs.RAST.CDS.5495

7. bio1
   0.0030965 10-Formyltetrahydrofolate + 0.0030965 2-Demethylmenaquinone 8 + 0.0030965 5-Methyltetrahydrofolate + 0.0030965 acyl carrier protein + 0.025011 Peptidoglycan polymer (n subunits) + 0.0030965 Adenosylcobalamin + 0.42793 L-alanine + 0.0030965 S-Adenosyl-L-methionine + 0.2467 L-arginine + 0.20083 L-asparagine + 0.20083 L-aspartate + 40.1102 ATP + 0.0030965 calcium(2+) + 0.0030965 Chloride + 0.010648 cardiolipin (tetraoctadecanoyl, n-C18:0) + 0.010648 cardiolipin (14-methyl-hexadecanoyl, anteiso-C17) + 0.010648 cardiolipin (15-methyl-hexadecanoyl, iso-C17) + 0.0030965 CoA + 0.0030965 Co2+ + 0.084104 CTP + 0.0030965 Cu2+ + 0.076147 L-cysteine + 0.017952 dATP + 0.014091 dCTP + 0.014091 dGTP + DNA replication + 0.017952 dTTP + 0.0030965 FAD + 0.0030965 Fe2+ + 0.0030965 Fe3+ + 0.21909 L-glutamine + 0.21909 L-glutamate + 0.50987 Glycine + 0.001806 glycerol teichoic acid (n=45), linked, unsubstituted + 0.001806 glycerol teichoic acid (n=45), linked, D-ala substituted + 0.001806 glycerol teichoic acid (n=45), linked, glucose substituted + 0.0030965 Reduced glutathione + 0.13541 GTP + 35.5403 H2O + 0.079264 L-histidine + 0.2418 L-isoleucine + 0.0030965 potassium + 0.37539 L-leucine + 0.28544 L-lysine + 0.1278 L-methionine + 0.0030965 magnesium + 0.0030965 Mn2+ + 0.0030965 Menaquinone 8 + 0.0030965 NAD+ + 0.0030965 NADP+ + 0.010648 phosphatidylethanolamine (dioctadecanoyl, n-C18:0) + 0.010648 Phosphatidylethanolamine (14-methyl-hexadecanoyl, anteiso-C17) + 0.010648 Phosphatidylethanolamine (15-methyl-hexadecanoyl, iso-C17) + 0.010648 Phosphatidylglycerol (dioctadecanoyl, n-C18:0) + 0.010648 Phosphatidylglycerol (14-methyl-hexadecanoyl, anteiso-C17) + 0.010648 Phosphatidylglycerol (15-methyl-hexadecanoyl, iso-C17) + 0.15452 L-phenylalanine + 0.0030965 Protoheme + 0.18435 L-proline + Protein biosynthesis + 0.0030965 Putrescine + 0.0030965 Pyridoxal 5-phosphate + 0.0030965 Ubiquinone-8 + 0.0030965 Riboflavin + RNA transcription + 0.17946 L-serine + 0.0030965 Siroheme + 0.0030965 sulfate + 0.0030965 Spermidine + 0.001885 minor teichoic acid (acetylgalactosamine glucose phosphate, n=30) + 0.0030965 5,6,7,8-Tetrahydrofolate + 0.0030965 Thiamine diphosphate + 0.21107 L-threonine + 0.047202 L-tryptophan + 0.12068 L-tyrosine + 0.025011 Undecaprenyl diphosphate + 0.090832 UTP + 0.35223 L-valine + 0.0030965 Zinc => 0.025011 Peptidoglycan polymer (n-1 subunits) + 40 ADP + 0.0030965 apoprotein + Produced biomass + 0.0030965 Cobinamide + 0.0030965 5,6-Dimethylbenzimidazole + 40 H+ + 39.9969 phosphate + 0.48461 Diphosphate  (cytosol)